A KEGG organism pathway
Organism: Affinirhizobium gouqiense SSA5.23
The steps and any description are KEGG's general ones. This genome's genes are matched to them by orthology.
Only part of this genome's gene assignments is listed here.

## Reactions
[Dihydrolipoyllysine-residue succinyltransferase] S-succinyldihydrolipoyllysine <=> Succinyl-CoA + Enzyme N6-(dihydrolipoyl)lysine. Succinyl-CoA + Enzyme N6-(dihydrolipoyl)lysine <=> CoA + [Dihydrolipoyllysine-residue succinyltransferase] S-succinyldihydrolipoyllysine (R02570, EC 2.3.1.61). Catalysed by 2-oxoglutarate dehydrogenase E2 component (dihydrolipoamide succinyltransferase): odhB (QTJ18_20105).
Enzyme N6-(dihydrolipoyl)lysine <=> Enzyme N6-(lipoyl)lysine. Enzyme N6-(dihydrolipoyl)lysine + NAD+ <=> Enzyme N6-(lipoyl)lysine + NADH + H+ (R07618, EC 1.8.1.4). Catalysed by dihydrolipoyl dehydrogenase: lpdA (QTJ18_12520), lpdA (QTJ18_20085).
Succinyl-CoA <=> Succinate. ATP + Succinate + CoA <=> ADP + Orthophosphate + Succinyl-CoA (R00405, EC 6.2.1.5). Catalysed by succinyl-CoA synthetase alpha subunit: sucD (QTJ18_20115); succinyl-CoA synthetase beta subunit: sucC (QTJ18_20120).
Fumarate <=> (S)-Malate. (S)-Malate <=> Fumarate + H2O (R01082, EC 4.2.1.2). Catalysed by fumarate hydratase, class II: fumC (QTJ18_13920).
Pyruvate => Oxaloacetate. ATP + Pyruvate + HCO3- <=> ADP + Orthophosphate + Oxaloacetate (R00344, EC 6.4.1.1). Catalysed by pyruvate carboxylase: pyc (QTJ18_20760).

This pathway is Citrate cycle (TCA cycle) - Affinirhizobium gouqiense SSA5.23.
KEGG pathway agou00020
Class: Metabolism > Carbohydrate metabolism
